Membrane Lipid Metabolism in Xenorhabdus bovienii SS 2004
Subsystem of EMBL GEMs Xenorhabdus bovienii SS 2004, a genome-scale metabolic model of Xenorhabdus bovienii SS 2004. It holds 61 reactions and 28 genes.
The model file names no subsystems; reactions are grouped by the subsystem or pathway that their identifiers have in BiGG, VMH, KEGG or MetaCyc, so a group may be only a fragment of its pathway.

1. Acyl-CoA dehydrogenase (butanoyl-CoA), EC 1.3.99.3
   Butanoyl-CoA + FAD ⇌ Crotonoyl-CoA + FADH2  (cytosol)
   Genes: WP_012989111.1 or WP_012989687.1

2. 3-hydroxyacyl-CoA dehydratase (3-hydroxybutanoyl-CoA), EC 4.2.1.55
   (S)-3-Hydroxybutanoyl-CoA ⇌ Crotonoyl-CoA + H2O  (cytosol)
   Genes: WP_012987122.1 or WP_012989383.1

3. Acyl-CoA dehydrogenase (hexanoyl-CoA), EC 1.3.99.3
   FAD + Hexanoyl-CoA (n-C6:0CoA) ⇌ FADH2 + Trans-Hex-2-enoyl-CoA  (cytosol)
   Genes: WP_012989111.1 or WP_012989687.1

4. 3-hydroxyacyl-CoA dehydratase (3-hydroxyhexanoyl-CoA), EC 4.2.1.74
   (S)-3-Hydroxyhexanoyl-CoA ⇌ H2O + Trans-Hex-2-enoyl-CoA  (cytosol)
   Genes: WP_012987122.1 or WP_012989383.1

5. Acyl-CoA dehydrogenase (octanoyl-CoA), EC 1.3.99.3
   FAD + Octanoyl-CoA (n-C8:0CoA) ⇌ FADH2 + Trans-Oct-2-enoyl-CoA  (cytosol)
   Genes: WP_012989687.1

6. 3-hydroxyacyl-CoA dehydratase (3-hydroxyoctanoyl-CoA), EC 4.2.1.74
   (S)-3-Hydroxyoctanoyl-CoA ⇌ H2O + Trans-Oct-2-enoyl-CoA  (cytosol)
   Genes: WP_012987122.1 or WP_012989383.1

7. Acyl-CoA dehydrogenase (dodecanoyl-CoA), EC 1.3.99.3
   Dodecanoyl-CoA (n-C12:0CoA) + FAD → Trans-Dodec-2-enoyl-CoA + FADH2  (cytosol)
   Genes: WP_012989687.1

8. 3-hydroxyacyl-CoA dehydratase (3-hydroxydodecanoyl-CoA), EC 4.2.1.74
   (S)-3-Hydroxydodecanoyl-CoA ⇌ Trans-Dodec-2-enoyl-CoA + H2O  (cytosol)
   Genes: WP_012987122.1 or WP_012989383.1

9. Acyl-CoA dehydrogenase (tetradecanoyl-CoA), EC 1.3.99.3
   FAD + Tetradecanoyl-CoA (n-C14:0CoA) ⇌ FADH2 + Trans-Tetradec-2-enoyl-CoA  (cytosol)
   Genes: WP_012989687.1

10. 3-cis-2-trans-enoyl-CoA isomerase, EC 5.3.3.8
   Tetradecenoyl-CoA (n-C14:1CoA) ⇌ Trans-Tetradec-2-enoyl-CoA  (cytosol)
   Genes: WP_012987122.1 or WP_012988403.1

11. 3-hydroxyacyl-CoA dehydratase (3-hydroxytetradecanoyl-CoA), EC 4.2.1.74
   (S)-3-Hydroxytetradecanoyl-CoA ⇌ H2O + Trans-Tetradec-2-enoyl-CoA  (cytosol)
   Genes: WP_012987122.1 or WP_012989383.1

12. Acyl-CoA dehydrogenase (octadecanoyl-CoA)
   FAD + Stearoyl-CoA (n-C18:0CoA) ⇌ FADH2 + Trans-Octadec-2-enoyl-CoA  (cytosol)
   Genes: WP_012989687.1

13. 3-cis-2-trans-enoyl-CoA isomerase, EC 5.3.3.8
   Octadecenoyl-CoA (n-C18:1CoA) ⇌ Trans-Octadec-2-enoyl-CoA  (cytosol)
   Genes: WP_012987122.1 or WP_012988403.1

14. 3-hydroxyacyl-CoA dehydratase (3-hydroxyoctadecanoyl-CoA), EC 4.2.1.134
   (S)-3-Hydroxyoctadecanoyl-CoA ⇌ H2O + Trans-Octadec-2-enoyl-CoA  (cytosol)
   Genes: WP_012987122.1 or WP_012989383.1

15. 3-cis-2-trans-enoyl-CoA isomerase, EC 5.3.3.8
   Hexadecenoyl-CoA (n-C16:1CoA) ⇌ Trans-Hexadec-2-enoyl-CoA  (cytosol)
   Genes: WP_012987122.1 or WP_012988403.1

16. Acyl-CoA dehydrogenase (hexadecanoyl-CoA), EC 1.3.99.3
   FAD + Palmitoyl-CoA (n-C16:0CoA) ⇌ FADH2 + Trans-Hexadec-2-enoyl-CoA  (cytosol)
   Genes: WP_012989687.1

17. 3-hydroxyacyl-CoA dehydratase (3-hydroxyhexadecanoyl-CoA), EC 4.2.1.74
   (S)-3-Hydroxyhexadecanoyl-CoA ⇌ H2O + Trans-Hexadec-2-enoyl-CoA  (cytosol)
   Genes: WP_012987122.1 or WP_012989383.1

18. Acetyl-CoA C-acetyltransferase, EC 2.3.1.9
   2 Acetyl-CoA ⇌ Acetoacetyl-CoA + CoA  (cytosol)
   Genes: WP_012987121.1 or WP_012989384.1

19. 3-hydroxyacyl-CoA dehydrogenase (acetoacetyl-CoA), EC 1.1.1.35
   Acetoacetyl-CoA + H+ + NADH ⇌ (S)-3-Hydroxybutanoyl-CoA + NAD+  (cytosol)
   Genes: WP_012987122.1 or WP_012989099.1 or WP_012989383.1

20. 3-hydroxyacyl-CoA dehydrogenase (acetoacetyl-CoA), EC 1.1.1.35
   (S)-3-Hydroxybutanoyl-CoA + NAD+ → Acetoacetyl-CoA + H+ + NADH  (cytosol)
   Genes: WP_012987122.1 or WP_012988403.1 or WP_012989383.1

21. 3-ketoacyl-CoA thiolase, EC 2.3.1.9
   Acetoacetyl-CoA + CoA → 2 Acetyl-CoA  (cytosol)
   Genes: WP_012987121.1 or WP_012989384.1

22. Acetyl-CoA C-acyltransferase (butanoyl-CoA) (r), EC 2.3.1.9
   Acetyl-CoA + Butanoyl-CoA ⇌ 3-Oxohexanoyl-CoA + CoA  (cytosol)
   Genes: WP_012987121.1 or WP_012989384.1

23. 3-hydroxyacyl-CoA dehydrogenase (3-oxohexanoyl-CoA), EC 1.1.1.35
   3-Oxohexanoyl-CoA + H+ + NADH ⇌ (S)-3-Hydroxyhexanoyl-CoA + NAD+  (cytosol)
   Genes: WP_012987122.1 or WP_012989099.1 or WP_012989383.1

24. 3-hydroxyacyl-CoA dehydrogenase (3-oxohexanoyl-CoA), EC 1.1.1.35
   (S)-3-Hydroxyhexanoyl-CoA + NAD+ → 3-Oxohexanoyl-CoA + H+ + NADH  (cytosol)
   Genes: WP_012987122.1 or WP_012988403.1 or WP_012989383.1

25. Acetyl-CoA C-acyltransferase (hexanoyl-CoA) (r), EC 2.3.1.9
   Acetyl-CoA + Hexanoyl-CoA (n-C6:0CoA) ⇌ 3-Oxooctanoyl-CoA + CoA  (cytosol)
   Genes: WP_012987121.1 or WP_012989384.1

26. 3-hydroxyacyl-CoA dehydrogenase (3-oxooctanoyl-CoA), EC 1.1.1.35
   3-Oxooctanoyl-CoA + H+ + NADH ⇌ (S)-3-Hydroxyoctanoyl-CoA + NAD+  (cytosol)
   Genes: WP_012987122.1 or WP_012989099.1 or WP_012989383.1

27. 3-hydroxyacyl-CoA dehydrogenase (3-oxooctanoyl-CoA), EC 1.1.1.35
   (S)-3-Hydroxyoctanoyl-CoA + NAD+ → 3-Oxooctanoyl-CoA + H+ + NADH  (cytosol)
   Genes: WP_012987122.1 or WP_012988403.1 or WP_012989383.1

28. Acetyl-CoA C-acyltransferase (octanoyl-CoA) (r), EC 2.3.1.9
   Acetyl-CoA + Octanoyl-CoA (n-C8:0CoA) ⇌ 3-Oxodecanoyl-CoA + CoA  (cytosol)
   Genes: WP_012987121.1 or WP_012989384.1

29. 3-hydroxyacyl-CoA dehydrogenase (3-oxodecanoyl-CoA), EC 1.1.1.35
   3-Oxodecanoyl-CoA + H+ + NADH ⇌ (S)-3-Hydroxydecanoyl-CoA + NAD+  (cytosol)
   Genes: WP_012987122.1 or WP_012989099.1 or WP_012989383.1

30. 3-hydroxyacyl-CoA dehydratase (3-hydroxydecanoyl-CoA), EC 4.2.1.74
   (S)-3-Hydroxydecanoyl-CoA ⇌ Trans-Dec-2-enoyl-CoA + H2O  (cytosol)
   Genes: WP_012987122.1 or WP_012989383.1

31. Acyl-CoA dehydrogenase (decanoyl-CoA), EC 1.3.99.3
   Decanoyl-CoA (n-C10:0CoA) + FAD ⇌ Trans-Dec-2-enoyl-CoA + FADH2  (cytosol)
   Genes: WP_012989687.1

32. 3-hydroxyacyl-CoA dehydrogenase (3-oxodecanoyl-CoA), EC 1.1.1.35
   (S)-3-Hydroxydecanoyl-CoA + NAD+ → 3-Oxodecanoyl-CoA + H+ + NADH  (cytosol)
   Genes: WP_012987122.1 or WP_012988403.1 or WP_012989383.1

33. Acetyl-CoA C-acyltransferase (dodecanoyl-CoA) (r), EC 2.3.1.9
   Acetyl-CoA + Dodecanoyl-CoA (n-C12:0CoA) ⇌ 3-Oxotetradecanoyl-CoA + CoA  (cytosol)
   Genes: WP_012987121.1 or WP_012989384.1

34. 3-hydroxyacyl-CoA dehydrogenase (3-oxotetradecanoyl-CoA), EC 1.1.1.35
   3-Oxotetradecanoyl-CoA + H+ + NADH ⇌ (S)-3-Hydroxytetradecanoyl-CoA + NAD+  (cytosol)
   Genes: WP_012987122.1 or WP_012989099.1 or WP_012989383.1

35. 3-hydroxyacyl-CoA dehydrogenase (3-oxotetradecanoyl-CoA), EC 1.1.1.35
   (S)-3-Hydroxytetradecanoyl-CoA + NAD+ → 3-Oxotetradecanoyl-CoA + H+ + NADH  (cytosol)
   Genes: WP_012987122.1 or WP_012988403.1 or WP_012989383.1

36. Acetyl-CoA C-acyltransferase (tetradecanoyl-CoA) (r), EC 2.3.1.9
   Acetyl-CoA + Tetradecanoyl-CoA (n-C14:0CoA) ⇌ 3-Oxohexadecanoyl-CoA + CoA  (cytosol)
   Genes: WP_012987121.1 or WP_012989384.1

37. 3-hydroxyacyl-CoA dehydrogenase (3-oxohexadecanoyl-CoA), EC 1.1.1.35
   3-Oxohexadecanoyl-CoA + H+ + NADH ⇌ (S)-3-Hydroxyhexadecanoyl-CoA + NAD+  (cytosol)
   Genes: WP_012987122.1 or WP_012989099.1 or WP_012989383.1

38. 3-hydroxyacyl-CoA dehydrogenase (3-oxohexadecanoyl-CoA), EC 1.1.1.35
   (S)-3-Hydroxyhexadecanoyl-CoA + NAD+ → 3-Oxohexadecanoyl-CoA + H+ + NADH  (cytosol)
   Genes: WP_012987122.1 or WP_012988403.1 or WP_012989383.1

39. Acetyl-CoA acyltransferase (hexadecanoyl-CoA), (r)
   3-Oxooctadecanoyl-CoA + CoA ⇌ Acetyl-CoA + Palmitoyl-CoA (n-C16:0CoA)  (cytosol)
   Genes: WP_012987121.1 or WP_012989384.1

40. Acetyl-CoA carboxylase, EC 6.4.1.2
   Acetyl-CoA + ATP + Bicarbonate → ADP + H+ + Malonyl-CoA + Phosphate  (cytosol)
   Genes: WP_012987203.1 and WP_012989356.1 and WP_012990101.1 and WP_012990102.1

41. Malonyl-CoA-ACP transacylase, EC 2.3.1.86
   Acyl carrier protein + Malonyl-CoA ⇌ CoA + Malonyl-[acyl-carrier protein]  (cytosol)
   Genes: WP_012989108.1 or WP_012989258.1 or (acpP [WP_012989255_1] and WP_012989258.1)

42. Fatty acid biosynthesis (n-C12:0)
   Acetoacetyl-ACP + 14 H+ + 4 Malonyl-[acyl-carrier protein] + 10 NADPH → 4 Acyl carrier protein + 4 CO2 + Dodecanoyl-ACP (n-C12:0ACP) + 5 H2O + 10 NADP+  (cytosol)
   Genes: (WP_012987198.1 and WP_012988909.1 and WP_012989253.1 and WP_012989257.1) or (WP_012987198.1 and WP_012988909.1 and WP_012989257.1 and WP_012989366.1) or (WP_012987355.1 and WP_012988909.1 and WP_012989253.1 and WP_012989257.1) or (WP_012987355.1 and WP_012988909.1 and WP_012989257.1 and WP_012989366.1)

43. Acetyl-CoA ACP transacylase, EC 2.3.1.86
   Acyl carrier protein + Acetyl-CoA ⇌ Acetyl-ACP + CoA  (cytosol)
   Genes: WP_012989259.1 or WP_012990195.1 or WP_012990199.1 or (acpP [WP_012989255_1] and WP_012989259.1)

44. Beta-ketoacyl-ACP synthase, EC 2.3.1.86
   Acetyl-ACP + H+ + Malonyl-[acyl-carrier protein] → Acyl carrier protein + Acetoacetyl-ACP + CO2  (cytosol)
   Genes: WP_012989253.1 or WP_012989366.1 or WP_012990195.1 or WP_012990199.1

45. Fatty acid biosynthesis (n-C14:0)
   Acetoacetyl-ACP + 17 H+ + 5 Malonyl-[acyl-carrier protein] + 12 NADPH → 5 Acyl carrier protein + 5 CO2 + 6 H2O + Myristoyl-ACP (n-C14:0ACP) + 12 NADP+  (cytosol)
   Genes: (WP_012987198.1 and WP_012988909.1 and WP_012989253.1 and WP_012989257.1) or (WP_012987198.1 and WP_012988909.1 and WP_012989257.1 and WP_012989366.1) or (WP_012987355.1 and WP_012988909.1 and WP_012989253.1 and WP_012989257.1) or (WP_012987355.1 and WP_012988909.1 and WP_012989257.1 and WP_012989366.1)

46. Phosphatidic acid synthase (Ecoli)
   Glycerol 3-phosphate + 0.14 Cis-hexadec-9-enoyl-[acyl-carrier protein] (n-C16:1) + 0.04 Myristoyl-ACP (n-C14:0ACP) + Cis-octadec-11-enoyl-[acyl-carrier protein] (n-C18:1) + 0.72 Palmitoyl-ACP (n-C16:0ACP) + 0.1 Cis-tetradec-7-enoyl-[acyl-carrier protein] (n-C14:1) → 2 Acyl carrier protein + 0.02 Phosphatidate (E.coli)  (cytosol)
   Genes: WP_012988302.1 and WP_012990287.1

47. CDP-Diacylglycerol synthetase (Ecoli)
   CTP + H+ + 0.02 Phosphatidate (E.coli) ⇌ Diphosphate + 0.02 CDPdiacylglycerol (E coli)  (cytosol)
   Genes: WP_012987193.1

48. Phosphatidylserine syntase (Ecoli)
   L-Serine + 0.02 CDPdiacylglycerol (E coli) ⇌ CMP + H+ + 0.02 Phosphatidylserine (Ecoli)  (cytosol)
   Genes: WP_012989624.1

49. Phosphatidylserine decarboxylase (Ecoli), EC 4.1.1.65
   H+ + 0.02 Phosphatidylserine (Ecoli) → CO2 + 0.02 Phosphatidylethanolamine (ecoli)  (cytosol)

50. Fatty acid biosynthesis (n-C14:1)
   Acetoacetyl-ACP + 16 H+ + 5 Malonyl-[acyl-carrier protein] + 11 NADPH → 5 Acyl carrier protein + 5 CO2 + 6 H2O + 11 NADP+ + Cis-tetradec-7-enoyl-[acyl-carrier protein] (n-C14:1)  (cytosol)
   Genes: WP_012987198.1 and WP_012987355.1 and WP_012988909.1 and WP_012989257.1 and WP_012989366.1

51. Fatty acid biosynthesis (n-C16:0)
   Acetoacetyl-ACP + 20 H+ + 6 Malonyl-[acyl-carrier protein] + 14 NADPH → 6 Acyl carrier protein + 6 CO2 + 7 H2O + 14 NADP+ + Palmitoyl-ACP (n-C16:0ACP)  (cytosol)
   Genes: (WP_012987198.1 and WP_012988909.1 and WP_012989253.1 and WP_012989257.1) or (WP_012987198.1 and WP_012988909.1 and WP_012989257.1 and WP_012989366.1) or (WP_012987355.1 and WP_012988909.1 and WP_012989253.1 and WP_012989257.1) or (WP_012987355.1 and WP_012988909.1 and WP_012989257.1 and WP_012989366.1)

52. Fatty acid biosynthesis (n-C16:1)
   Acetoacetyl-ACP + 19 H+ + 6 Malonyl-[acyl-carrier protein] + 13 NADPH → 6 Acyl carrier protein + 6 CO2 + 7 H2O + Cis-hexadec-9-enoyl-[acyl-carrier protein] (n-C16:1) + 13 NADP+  (cytosol)
   Genes: WP_012987198.1 and WP_012987355.1 and WP_012988909.1 and WP_012989257.1 and WP_012989366.1

53. Fatty acid biosynthesis (n-C18:1)
   Acetoacetyl-ACP + 22 H+ + 7 Malonyl-[acyl-carrier protein] + 15 NADPH → 7 Acyl carrier protein + 7 CO2 + 8 H2O + 15 NADP+ + Cis-octadec-11-enoyl-[acyl-carrier protein] (n-C18:1)  (cytosol)
   Genes: WP_012987198.1 and WP_012987355.1 and WP_012988909.1 and WP_012989253.1 and WP_012989257.1 and WP_012989366.1

54. 3-hydroxy-myristoyl-ACP synthesis
   Dodecanoyl-ACP (n-C12:0ACP) + 2 H+ + Malonyl-[acyl-carrier protein] + NADPH → (R)-3-Hydroxytetradecanoyl-[acyl-carrier protein] + Acyl carrier protein + CO2 + NADP+  (cytosol)
   Genes: (WP_012989253.1 and WP_012989257.1) or (WP_012989257.1 and WP_012989366.1)

55. Beta-ketoacyl-ACP synthase (2), EC 2.3.1.180
   Acetyl-CoA + H+ + Malonyl-[acyl-carrier protein] → Acetoacetyl-ACP + CO2 + CoA  (cytosol)
   Genes: WP_012989259.1 or WP_012990199.1

56. Malonyl-ACP decarboxylase, EC 4.1.1.87
   H+ + Malonyl-[acyl-carrier protein] → Acetyl-ACP + CO2  (cytosol)
   Genes: WP_012989366.1 or WP_012990199.1

57. Acetyl-CoA C-acyltransferase (decanoyl-CoA) (r), EC 2.3.1.9
   3-Oxododecanoyl-CoA + CoA → Acetyl-CoA + Decanoyl-CoA (n-C10:0CoA)  (cytosol)
   Genes: WP_012987121.1 or WP_012989384.1

58. 3-hydroxyacyl-CoA dehydrogenase (3-oxododecanoyl-CoA), EC 1.1.1.35
   3-Oxododecanoyl-CoA + H+ + NADH ⇌ (S)-3-Hydroxydodecanoyl-CoA + NAD+  (cytosol)
   Genes: WP_012987122.1 or WP_012989099.1 or WP_012989383.1

59. 3-hydroxyacyl-CoA dehydrogenase (3-oxododecanoyl-CoA), EC 1.1.1.35
   (S)-3-Hydroxydodecanoyl-CoA + NAD+ → 3-Oxododecanoyl-CoA + H+ + NADH  (cytosol)
   Genes: WP_012987122.1 or WP_012988403.1 or WP_012989383.1

60. 3-hydroxyacyl-CoA dehydrogenase (3-oxooctadecanoyl-CoA), peroxisomal, EC 1.1.1.35
   3-Oxooctadecanoyl-CoA + H+ + NADH ⇌ (S)-3-Hydroxyoctadecanoyl-CoA + NAD+  (cytosol)
   Genes: WP_012987122.1 or WP_012989099.1 or WP_012989383.1

61. 3-hydroxyacyl-CoA dehydrogenase (3-oxooctadecanoyl-CoA), EC 1.1.1.35
   (S)-3-Hydroxyoctadecanoyl-CoA + NAD+ → 3-Oxooctadecanoyl-CoA + H+ + NADH  (cytosol)
   Genes: WP_012987122.1 or WP_012988403.1 or WP_012989383.1